Pyridoxal 5'-phosphate biosynthesis in Pyrolobus fumarii 1A

Class: Cofactor biosynthesis. Proteins placed by automatic annotation (unreviewed entries).

Member: pyridoxal 5'-phosphate synthase (glutamine hydrolyzing) (EC 4.3.3.6). Genes: pdxS (Pyrfu_0367, G0EFR8)
  aldehydo-D-ribose 5-phosphate + D-glyceraldehyde 3-phosphate + L-glutamine = pyridoxal 5'-phosphate + L-glutamate + phosphate + 3 H2O + H(+) [RHEA:31507]
Member: pyridoxal 5'-phosphate synthase (glutamine hydrolyzing) (EC 4.3.3.6); glutaminase (EC 3.5.1.2). Genes: pdxT (Pyrfu_0003, G0EDN8)
  aldehydo-D-ribose 5-phosphate + D-glyceraldehyde 3-phosphate + L-glutamine = pyridoxal 5'-phosphate + L-glutamate + phosphate + 3 H2O + H(+) [RHEA:31507]
  L-glutamine + H2O = L-glutamate + NH4(+) [RHEA:15889]
